Siroheme biosynthesis in Nocardioides antri

Class: Porphyrin-containing compound metabolism. Proteins placed by automatic annotation (unreviewed entries).

Sub-pathway: sirohydrochlorin from precorrin-2
Step 1 of 1: precorrin-2 dehydrogenase (EC 1.3.1.76). Genes: cobA (F0U47_03710, A0A5B1M9I4)
  precorrin-2 + NAD(+) = sirohydrochlorin + NADH + 2 H(+) [RHEA:15613]
